Fatty acid beta-oxidation in Allorhodopirellula heiligendammensis

Class: Lipid metabolism. Proteins placed by automatic annotation (unreviewed entries).

Member: 3-hydroxyacyl-CoA dehydrogenase (EC 1.1.1.35). Genes: fadJ (Poly21_54240, A0A5C6BE11)
  a (3S)-3-hydroxyacyl-CoA + NAD(+) = a 3-oxoacyl-CoA + NADH + H(+) [RHEA:22432]
Other members. Genes: eryA (Poly21_21660, A0A5C6C7I9)
